Biotin biosynthesis in Formosa sediminum PS13

Genome GCF_007197735.1 (Bacteroidota); 3 of 8 orthologous groups present.

- UbiE, Ubiquinone/menaquinone biosynthesis C-methylase UbiE/MenG (COG2226): FNB79_RS00385 (WP_143379419.1, 329 aa), FNB79_RS06920 (WP_143380621.1, 242 aa), FNB79_RS07020 (WP_143380640.1, 256 aa), FNB79_RS11675 (WP_143381479.1, 294 aa), FNB79_RS15880 (WP_246073294.1, 236 aa)
- BioF, 7-keto-8-aminopelargonate synthetase (COG0156; EC 2.3.1.47): FNB79_RS05985 (WP_143380445.1, 339 aa), FNB79_RS14100 (WP_143381963.1, 418 aa), FNB79_RS14870 (WP_143382109.1, 396 aa)
- BirA2, Biotin-protein ligase (COG0340; EC 6.3.4.15): FNB79_RS07545 (WP_143380728.1, 243 aa)
Not found in this genome: CypX (COG2124), BioW (COG1424), BioA (COG0161), BioD (COG0132), BioB (COG0502)
